Phosphatidylethanolamine biosynthesis in Nocardiopsis aegyptia

Class: Phospholipid metabolism. Proteins placed by automatic annotation (unreviewed entries).

Sub-pathway: phosphatidylethanolamine from CDP-diacylglycerol
Step 2 of 2: phosphatidylserine decarboxylase (EC 4.1.1.65). Genes: psd (HNR10_005464, A0A7Z0ESP5)
  a 1,2-diacyl-sn-glycero-3-phospho-L-serine + H(+) = a 1,2-diacyl-sn-glycero-3-phosphoethanolamine + CO2 [RHEA:20828]
